Efferocytosis - Carya illinoinensis (pecan)
KEGG pathway cill04148
Organism: Carya illinoinensis (pecan) (Eukaryotes > Plants > Eudicots > Walnut family)
Genes are placed on KEGG's reference pathway by orthology. The organism may not use every step.
Class: Cellular Processes > Transport and catabolism

## Interactions and regulation (reference wiring, genes placed by orthology)
  Key: -> activation, -| inhibition, => induced expression, =| repressed expression, --- binding, -+- dissociation, ..> indirect effect, -/- lost interaction, ... state change.
  122294530 [DRS2] group (122294530 [DRS2], 122278245 [DRS2], 122312841 [DRS2], 122291841 [DRS2]) --- 122279616 [TMEM30] group (122279616 [TMEM30], 122306783 [TMEM30], 122280823 [TMEM30], 122302942 [TMEM30])
  122294530 [DRS2] group ... Phosphatidylserine
  122304429 [MAP2K1]/122306706 [MAP2K1] phosphorylates 122294941 [ERK]
  122294941 [ERK] => 122314718 [ATP2A] (indirect effect)
  122301283 [RAB5A] group (122301283 [RAB5A], 122305028 [RAB5A], 122301058 [RAB5A], 122306126 [RAB5A], 122276565 [RAB5A], 122288892 [RAB5A], 122302973 [RAB5A]) --- 122280088 [VPS3] group (122280088 [VPS3], 122311945 [VPS8], 122315910 [VPS11], 122291809 [VPS16], 122303909 [VPS18], 122288846 [VPS33A])
  S-Adenosyl-L-methionine -> 122318371 [DNMT3]
  122318371 [DNMT3] -| 122305428 [DUSP2S]/122306107 [DUSP2S] (indirect effect)
  122305428 [DUSP2S]/122306107 [DUSP2S] -| 122294941 [ERK]
  122277267 [PQLC2]/122296810 [PQLC2]/122306969 [PQLC2] ... L-Arginine
  122315910 [VPS11] group (122315910 [VPS11], 122291809 [VPS16], 122303909 [VPS18], 122288846 [VPS33A], 122307567 [VPS39], 122294761 [VPS41], 122291713 [VPS41]) --- 122311090 [RAB7A] group (122311090 [RAB7A], 122298374 [RAB7A], 122301044 [RAB7A], 122282436 [RAB7A], 122303519 [RAB7A], 122305005 [RAB7A], 122306899 [RAB7A])

## Genes
  122277695: sphingosine kinase 1 isoform X1 [K04718; EC 2.7.1.91]
  122294941: mitogen-activated protein kinase homolog NTF6-like [K04371; EC 2.7.11.24]
  122304429: mitogen-activated protein kinase kinase 6 isoform X1 [K04368; EC 2.7.12.2]
  122306706: mitogen-activated protein kinase kinase 6-like [K04368; EC 2.7.12.2]
  122318371: uncharacterized protein LOC122318371 [K17398; EC 2.1.1.37]
  122314718: calcium-transporting ATPase 3, endoplasmic reticulum-type isoform X1 [K05853; EC 7.2.2.10]
  122305428: protein-tyrosine-phosphatase IBR5-like isoform X1 [K04459; EC 3.1.3.16, 3.1.3.48]
  122306107: protein-tyrosine-phosphatase IBR5-like [K04459; EC 3.1.3.16, 3.1.3.48]
  122294530: phospholipid-transporting ATPase 1-like isoform X1 [K14802; EC 7.6.2.1]
  122278245: phospholipid-transporting ATPase 1-like [K14802; EC 7.6.2.1]
  122312841: phospholipid-transporting ATPase 3 [K14802; EC 7.6.2.1]
  122291841: phospholipid-transporting ATPase 1 [K14802; EC 7.6.2.1]
  122279616: putative ALA-interacting subunit 2 [K26935]
  122306783: ALA-interacting subunit 1-like isoform X1 [K26935]
  122280823: ALA-interacting subunit 3 [K26935]
  122302942: ALA-interacting subunit 1-like isoform X1 [K26935]
  122311091: rac-like GTP-binding protein RAC1 [K04392]
  122279620: rac-like GTP-binding protein RAC13 [K04392]
  122313098: rac-like GTP-binding protein RAC1 [K04392]
  122315826: rac-like GTP-binding protein RHO1 [K04392]
  122282045: rac-like GTP-binding protein 3 [K04392]
  122316802: rac-like GTP-binding protein 5 [K04392]
  122304066: rac-like GTP-binding protein RAC2 isoform X1 [K04392]
  122289748: rac-like GTP-binding protein ARAC8 [K04392]
  122304914: rac-like GTP-binding protein ARAC7 isoform X1 [K04392]
  122317756: rac-like GTP-binding protein RHO1 [K04392]
  122318916: rac-like GTP-binding protein RHO1 [K04392]
  122291411: rac-like GTP-binding protein RAC2 [K04392]
  122306648: rac-like GTP-binding protein ARAC7 [K04392]
  122306763: rac-like GTP-binding protein RAC2 [K04392]
  122313720: calreticulin-3-like [K08057]
  122315946: calreticulin [K08057]
  122316015: calreticulin-3-like isoform X1 [K08057]
  122319009: calreticulin [K08057]
  122301283: ras-related protein RABF1 [K07887]
  122305028: ras-related protein RHN1-like [K07887]
  122301058: ras-related protein RHN1-like isoform X1 [K07887]
  122306126: ras-related protein RHN1-like isoform X1 [K07887]
  122276565: ras-related protein RABF2b [K07887]
  122288892: ras-related protein RABF1 isoform X1 [K07887]
  122302973: ras-related protein Rab5 [K07887]
  122280088: vacuolar sorting protein 3 [K20177]
  122311945: vacuolar protein sorting-associated protein 8 homolog isoform X1 [K20178]
  122315910: vacuolar protein-sorting-associated protein 11 homolog [K20179]
  122291809: protein VACUOLELESS1 [K20180]
  122303909: vacuolar sorting protein 18 [K20181]
  122288846: vacuolar protein-sorting-associated protein 33 homolog isoform X1 [K20182]
  122307567: vacuolar sorting protein 39 isoform X1 [K20183]
  122294761: vacuolar protein sorting-associated protein 41 homolog isoform X1 [K20184]
  122291713: vacuolar protein sorting-associated protein 41 homolog [K20184]
  122311090: ras-related protein Rab7 [K07897; EC 3.6.5.2]
  122298374: ras-related protein Rab7 isoform X1 [K07897; EC 3.6.5.2]
  122301044: ras-related protein Rab7 [K07897; EC 3.6.5.2]
  122282436: ras-related protein Rab7-like [K07897; EC 3.6.5.2]
  122303519: ras-related protein Rab7-like isoform X1 [K07897; EC 3.6.5.2]
  122305005: ras-related protein Rab7-like [K07897; EC 3.6.5.2]
  122306899: ras-related protein Rab7-like isoform X1 [K07897; EC 3.6.5.2]
  122277267: uncharacterized protein LOC122277267 [K23678]
  122296810: probable vacuolar amino acid transporter YPQ1 isoform X1 [K23678]
  122306969: probable vacuolar amino acid transporter YPQ1 [K23678]
  122295511: arginase 1, mitochondrial-like [K01476; EC 3.5.3.1]
  122287438: arginase 1, mitochondrial [K01476; EC 3.5.3.1]
  122315915: ornithine decarboxylase-like [K01581; EC 4.1.1.17]
  122305739: cytochrome b-c1 complex subunit Rieske-4, mitochondrial-like [K00411; EC 7.1.1.8]
  122306710: cytochrome b-c1 complex subunit Rieske-4, mitochondrial-like [K00411; EC 7.1.1.8]
  122306711: cytochrome b-c1 complex subunit Rieske-4, mitochondrial-like [K00411; EC 7.1.1.8]
  122310991: triacylglycerol lipase 1 [K01052; EC 3.1.1.13]
  122303742: triacylglycerol lipase 2-like [K01052; EC 3.1.1.13]
  122308101: triacylglycerol lipase 2-like [K01052; EC 3.1.1.13]
